# Protein biosynthesis > ribosome biogenesis > large ribosomal subunit (LSU) > LSU proteome > component RPL18a

Organism: Ananas comosus
Source: MapMan bin assignment (PLAZA 5.0)

Genes assigned to this bin (4):
- LOC109721940 (60S ribosomal protein L18a-2-like)
- LOC109706931 (60S ribosomal protein L18a-2-like)
- Aco010155
- LOC109717803 (60S ribosomal protein L18a)

Identifier: 17.1.2.1.19
Parent bin: Protein biosynthesis > ribosome biogenesis > large ribosomal subunit (LSU) > LSU proteome
